# Pantothenate and CoA biosynthesis - Starkeya sp. ORNL1
KEGG pathway star00770
Organism: Starkeya sp. ORNL1 (Prokaryotes > Bacteria > Alphaproteobacteria > Starkeya)
Genes are placed on KEGG's reference pathway by orthology. The organism may not use every step.
Class: Metabolism > Metabolism of cofactors and vitamins

## Coenzyme A biosynthesis, pantothenate => CoA (module M00120, complete in this genome)
1) Pantothenate => D-4'-Phosphopantothenate. ATP + Pantothenate <=> ADP + D-4'-Phosphopantothenate (R03018, EC 2.7.1.33). Catalysed by type I pantothenate kinase: G3545_18625.
2) D-4'-Phosphopantothenate => (R)-4'-Phosphopantothenoyl-L-cysteine. CTP + D-4'-Phosphopantothenate + L-Cysteine <=> CMP + Diphosphate + (R)-4'-Phosphopantothenoyl-L-cysteine (R04231, EC 6.3.2.5). Catalysed by phosphopantothenoylcysteine decarboxylase / phosphopantothenate---cysteine ligase: coaBC (G3545_17095).
3) (R)-4'-Phosphopantothenoyl-L-cysteine => Pantetheine 4'-phosphate. (R)-4'-Phosphopantothenoyl-L-cysteine <=> Pantetheine 4'-phosphate + CO2 (R03269, EC 4.1.1.36). Catalysed by phosphopantothenoylcysteine decarboxylase / phosphopantothenate---cysteine ligase: coaBC.
4) Pantetheine 4'-phosphate <=> Dephospho-CoA. ATP + Pantetheine 4'-phosphate <=> Diphosphate + Dephospho-CoA (R03035, EC 2.7.7.3). Catalysed by pantetheine-phosphate adenylyltransferase: coaD (G3545_03005).
5) Dephospho-CoA => CoA. ATP + Dephospho-CoA <=> ADP + CoA (R00130, EC 2.7.1.24). Catalysed by dephospho-CoA kinase: G3545_18720.

## Pantothenate biosynthesis, valine/L-aspartate => pantothenate (module M00119, partly present)
1) L-Valine <=> 3-Methyl-2-oxobutanoic acid. L-Valine + 2-Oxoglutarate <=> 3-Methyl-2-oxobutanoic acid + L-Glutamate (R01214, EC 2.6.1.42). Catalysed by branched-chain amino acid aminotransferase: G3545_14965, G3545_23345, G3545_28220, G3545_00345, G3545_10150.
2) 3-Methyl-2-oxobutanoic acid => 2-Dehydropantoate. 5,10-Methylenetetrahydrofolate + 3-Methyl-2-oxobutanoic acid + H2O <=> Tetrahydrofolate + 2-Dehydropantoate (R01226, EC 2.1.2.11). Catalysed by 3-methyl-2-oxobutanoate hydroxymethyltransferase: panB (G3545_06485).
3) 2-Dehydropantoate <=> (R)-Pantoate. (R)-Pantoate + NADP+ <=> 2-Dehydropantoate + NADPH + H+ (R02472, EC 1.1.1.169). Catalysed by 2-dehydropantoate 2-reductase: G3545_20720, G3545_24645.
4) New starting compound: L-Aspartate => beta-Alanine. Reaction R00489. No gene is listed for this step.
5) (R)-Pantoate + beta-Alanine => Pantothenate. ATP + (R)-Pantoate + beta-Alanine <=> AMP + Diphosphate + Pantothenate (R02473, EC 6.3.2.1). Catalysed by pantoate--beta-alanine ligase: G3545_04325.

## Further reactions
- 3-Aminopropanal => beta-Alanine. 3-Aminopropanal + NAD+ + H2O <=> beta-Alanine + NADH + H+ (R00904, EC 1.2.1.3). Catalysed by aldehyde dehydrogenase (NAD+): G3545_26515, G3545_03220, G3545_11590.
- Pantetheine 4'-phosphate <=> Dephospho-CoA. Dephospho-CoA + H2O <=> Pantetheine 4'-phosphate + AMP (R03036, EC 3.6.1.9). Catalysed by nucleoside triphosphate diphosphatase: mazG (G3545_03460).
- CoA + Apo-[acyl-carrier protein] => Acyl-carrier protein + Adenosine 3',5'-bisphosphate. CoA + Apo-[acyl-carrier protein] <=> Adenosine 3',5'-bisphosphate + Acyl-carrier protein (R01625, EC 2.7.8.7, 2.7.8.-). Catalysed by holo-[acyl-carrier protein] synthase: G3545_02715; 4'-phosphopantetheinyl transferase: G3545_20225.
- Pyruvate => (S)-2-Acetolactate. (S)-2-Acetolactate + CO2 <=> 2 Pyruvate (R00226, EC 2.2.1.6). Catalysed by acetolactate synthase I/II/III large subunit: G3545_14645, G3545_28680, G3545_09065, G3545_12080, G3545_12590; acetolactate synthase I/III small subunit: ilvN (G3545_12075).
- (S)-2-Acetolactate => (R)-2,3-Dihydroxy-3-methylbutanoate. (R)-2,3-Dihydroxy-3-methylbutanoate + NADP+ <=> (S)-2-Acetolactate + NADPH + H+ (R04439, EC 1.1.1.86). Catalysed by ketol-acid reductoisomerase: ilvC (G3545_12070).
- (R)-2,3-Dihydroxy-3-methylbutanoate => 3-Methyl-2-oxobutanoic acid. (R)-2,3-Dihydroxy-3-methylbutanoate <=> 3-Methyl-2-oxobutanoic acid + H2O (R04441, EC 4.2.1.9). Catalysed by dihydroxy-acid dehydratase: ilvD (G3545_28690), ilvD (G3545_02000).
- 5,6-Dihydrouracil => 3-Ureidopropionate. 5,6-Dihydrouracil + H2O <=> 3-Ureidopropionate (R02269, EC 3.5.2.2). Catalysed by dihydropyrimidinase: hydA (G3545_10855), hydA (G3545_10965).
- 3-Ureidopropionate => beta-Alanine. 3-Ureidopropionate + H2O <=> beta-Alanine + CO2 + Ammonia (R00905, EC 3.5.1.6). Catalysed by beta-ureidopropionase / N-carbamoyl-L-amino-acid hydrolase: G3545_15755, G3545_10970.
- Pantetheine => Pantetheine 4'-phosphate. ATP + Pantetheine <=> ADP + Pantetheine 4'-phosphate (R02971, EC 2.7.1.33). Catalysed by type I pantothenate kinase: G3545_18625.
- N-((R)-Pantothenoyl)-L-cysteine => (R)-4'-Phosphopantothenoyl-L-cysteine. ATP + N-((R)-Pantothenoyl)-L-cysteine <=> ADP + (R)-4'-Phosphopantothenoyl-L-cysteine (R04391, EC 2.7.1.33). Catalysed by type I pantothenate kinase: G3545_18625.

## Modules complete in this genome
- Valine/isoleucine biosynthesis, pyruvate => valine / 2-oxobutanoate => isoleucine (M00019)
- Coenzyme A biosynthesis, pantothenate => CoA (M00120)
